A KEGG organism pathway
Organism: Serpula lacrymans (Eukaryotes > Fungi > Basidiomycetes > Agaricomycetes)
Projected from a reference pathway through KEGG orthologs, so not all of it need apply to this organism.
Only part of this genome's gene assignments is listed here.

[Reactions]
- GM2 => GM3. GM2 + H2O <=> GM3 + N-Acetyl-D-galactosamine (R06004, EC 3.2.1.52). Catalysed by hexosaminidase: SERLADRAFT_361860, SERLADRAFT_470075.

[Other genes on the map]
- SERLADRAFT_434391: hypothetical protein [K03372; EC 2.3.1.-]

Name of this pathway: Glycosphingolipid biosynthesis - ganglio series - Serpula lacrymans
KEGG pathway sla00604
Class: Metabolism > Glycan biosynthesis and metabolism
